Organism: Rosa multiflora
Source: RmultifloraCyc enzyme list, placed on PMN pathways by enzyme name (computationally predicted pathway/genome database)
The source copy stores no step order; order and directions below are inferred from shared metabolites.

Reaction steps:
1. L-glutamate + H+ => 4-aminobutanoate + CO2 (EC 4.1.1.15)
   enzyme: glutamate decarboxylase A, encoded by RMU_SC0016596.1_G000001, RMU_SC0041217.1_G000001, RMU_SC0010592.1_G000001, RMU_SC0012371.1_G000002, RMU_SSC0000253.1_G000007, RMU_SSC0000330.1_G000014, RMU_SC0013212.1_G000001
2. 4-aminobutanoate + 2-oxoglutarate => succinate semialdehyde + L-glutamate (EC 2.6.1.19)
   enzyme: 4-aminobutyrate aminotransferase, encoded by RMU_SC0018730.1_G000001, RMU_SC0002187.1_G000020, RMU_SSC0000024.1_G000016
3. succinate semialdehyde + H2O + NAD+ => succinate + NADH + 2 H+ (EC 1.2.1.24)
   enzyme: succinate semialdehyde dehydrogenase (NAD+), encoded by RMU_SC0023767.1_G000001
4. 2 L-glutamate + 2 oxidized ferredoxin [iron-sulfur] cluster <=> 2-oxoglutarate + L-glutamine + 2 reduced ferredoxin [iron-sulfur] cluster + 2 H+ (EC 1.4.7.1)
   enzyme: glutamate dehydrogenase (ferredoxin), encoded by RMU_SC0005339.1_G000009, RMU_SC0005339.1_G000011, RMU_SSC0000126.1_G000014

Genes (14): RMU_SC0016596.1_G000001, RMU_SC0041217.1_G000001, RMU_SC0010592.1_G000001, RMU_SC0012371.1_G000002, RMU_SSC0000253.1_G000007, RMU_SSC0000330.1_G000014, RMU_SC0013212.1_G000001, RMU_SC0018730.1_G000001, RMU_SC0002187.1_G000020, RMU_SSC0000024.1_G000016, RMU_SC0023767.1_G000001, RMU_SC0005339.1_G000009, RMU_SC0005339.1_G000011, RMU_SSC0000126.1_G000014

Pathway name: GABA shunt II

Identifier: PWY-8346
Pathway class: 4-Aminobutanoate Degradation; L-glutamate Degradation
Sub-pathways: 4-aminobutanoate degradation I
Expected taxonomic range: Viridiplantae; Cyanobacteriota
